Organism: [Bacillus] enclensis. Proteins placed by automatic annotation (unreviewed entries).

Sub-pathway: dinitrogen from nitrate
Step 2 of 4: nitrite reductase (NO-forming) (EC 1.7.2.1). Genes: GA0061094_2814 (A0A0V8HHP9)
  nitric oxide + Fe(III)-[cytochrome c] + H2O = Fe(II)-[cytochrome c] + nitrite + 2 H(+) [RHEA:15233]

Pathway: nitrate reduction (denitrification) (nitrogen metabolism) in [Bacillus] enclensis.
